Pathway: Nitrogen metabolism - Corynebacterium falsenii
KEGG pathway cfn00910
Organism: Corynebacterium falsenii (Prokaryotes > Bacteria > Actinomycetota > Corynebacterium)
Genes are placed on KEGG's reference pathway by orthology. The organism may not use every step.
Class: Metabolism > Energy metabolism

The biological process of the nitrogen cycle is a complex interplay among many microorganisms catalyzing different reactions, where nitrogen is found in various oxidation states ranging from +5 in nitrate to -3 in ammonia. The core nitrogen cycle involves four reduction pathways and two oxidation pathways. Nitrogen fixation is the process of reducing atmospheric molecular nitrogen to ammonia, a biologically useful reduced form incorporated into amino acids and other vital compounds. The ability of fixing atmospheric nitrogen by the nitrogenase enzyme complex is present in restricted prokaryotes (diazotrophs). The other reduction pathways are assimilatory nitrate reduction and dissimilatory nitrate reduction both for conversion to ammonia, and denitrification. Denitrification is a respiration in which nitrate or nitrite is reduced as a terminal electron acceptor under low oxygen or anoxic conditions, producing gaseous nitrogen compounds (N2, NO and N2O) to the atmosphere. The two oxidation pathways are nitrification and anaerobic ammonium oxidation (anammox). Nitrification is the oxidation of ammonia (NH3) with oxygen into nitrite followed by the oxidation of nitrite into nitrate. The first step is performed by ammonia-oxidizing microorganisms (e.g., Nitrosomonas and Nitrosococcus) and the second step by nitrite-oxidizing microorganisms (e.g., Nitrobacter). Anammox is a biochemical process of oxidizing ammonium (NH4+) into dinitrogen gas (N2) using nitrite as an electron acceptor. It occurs in the anammoxosome, a membrane bound compartment inside the cytoplasm, of anammox bacteria (e.g., Planctomycetes).

[Reactions]
Ammonia => L-Glutamine. ATP + L-Glutamate + Ammonia <=> ADP + Orthophosphate + L-Glutamine (R00253, EC 6.3.1.2). Catalysed by glutamine synthetase: CFAL_04090, CFAL_04160.
L-Glutamate <=> Ammonia. L-Glutamate + NADP+ + H2O <=> 2-Oxoglutarate + Ammonia + NADPH + H+ (R00248, EC 1.4.1.13, 1.4.1.4). Catalysed by glutamate dehydrogenase (NADP+): CFAL_06620; glutamate synthase (NADPH) large chain: CFAL_00480; glutamate synthase (NADPH) small chain: gltD (CFAL_00485).
L-Glutamine => L-Glutamate. 2 L-Glutamate + NADP+ <=> L-Glutamine + 2-Oxoglutarate + NADPH + H+ (R00114, EC 1.4.1.13). Catalysed by glutamate synthase (NADPH) large chain: CFAL_00480; glutamate synthase (NADPH) small chain: gltD.
CO2 => HCO3-. HCO3- + H+ <=> CO2 + H2O (R10092, EC 4.2.1.1). Catalysed by carbonic anhydrase: CFAL_01875.
2-Nitropropane => Nitrite. Ethylnitronate + Oxygen + Reduced FMN <=> Acetaldehyde + Nitrite + FMN + H2O (R00025, EC 1.13.12.16). Catalysed by nitronate monooxygenase: CFAL_00455.
Formamide => Ammonia + Formate. Formamide + H2O <=> Formate + Ammonia (R00524, EC 3.5.1.49). Catalysed by formamidase: amiF (CFAL_07280).

[Compounds on the reference map, across all species]
Oxygen; CO2; Ammonia; L-Glutamate; Formate; L-Glutamine; Nitrite; Carbamoyl phosphate; Hydroxylamine; Nitrate; HCO3-; Formamide; Nitric oxide; Nitrogen; Nitrile; Nitrous oxide; Cyanate; Carbamate; Hydrazine; Nitroalkane

[Related pathways]
Arginine biosynthesis; Alanine, aspartate and glutamate metabolism; Cyanoamino acid metabolism; Glyoxylate and dicarboxylate metabolism; Methane metabolism; Other carbon fixation pathways
